One subsystem of EMBL GEMs Oceanithermus profundus DSM 14977, a genome-scale metabolic model of Oceanithermus profundus DSM 14977: 10 reactions and 1 gene.
The model file names no subsystems; reactions are grouped by the subsystem or pathway that their identifiers have in BiGG, VMH, KEGG or MetaCyc, so a group may be only a fragment of its pathway.

reaction | equation | compartment | EC | gene rule | PMID
3 Hydroxyacyl ACPCoA Transacylase | (R)-3-Hydroxydecanoyl-[acyl-carrier protein] + CoA <=> Acyl carrier protein + (R)-Hydroxydecanoyl-CoA | cytosol | - | - | -
3 Hydroxyacyl ACPCoA Transacylase | (R)-3-Hydroxydodecanoyl-[acyl-carrier protein] + CoA <=> Acyl carrier protein + (R)-3-Hydroxydodecanoyl-CoA | cytosol | - | - | -
3 Hydroxyacyl ACPCoA Transacylase | (R)-3-Hydroxytetradecanoyl-[acyl-carrier protein] + CoA <=> Acyl carrier protein + (R)-3-hydroxytetradecanoyl-coa | cytosol | - | - | -
3 Hydroxyacyl ACPCoA Transacylase | (R)-3-Hydroxyhexanoyl-[acyl-carrier protein] + CoA <=> Acyl carrier protein + (R)-Hydroxyhexanoyl-CoA | cytosol | - | - | -
3 Hydroxyacyl ACPCoA Transacylase | (R)-3-Hydroxyoctanoyl-[acyl-carrier protein] + CoA <=> Acyl carrier protein + (R)-Hydroxyoctanoyl-CoA | cytosol | - | - | -
3R  3 Hydroxyacyl CoANADP oxidoreductase | 3-Oxooctanoyl-CoA + H+ + NADPH <=> NADP+ + (R)-Hydroxyoctanoyl-CoA | cytosol | 1.1.1.36 | WP_013457994.1 | -
3R  3 Hydroxyacyl CoANADP oxidoreductase | 3-Oxohexanoyl-CoA + H+ + NADPH <=> NADP+ + (R)-Hydroxyhexanoyl-CoA | cytosol | 1.1.1.36 | WP_013457994.1 | -
3R  3 Hydroxyacyl CoANADP oxidoreductase | 3-Oxotetradecanoyl-CoA + H+ + NADPH <=> NADP+ + (R)-3-hydroxytetradecanoyl-coa | cytosol | 1.1.1.36 | WP_013457994.1 | -
R  Hydroxyacyl CoANADP oxidoreductase | 3-Oxododecanoyl-CoA + H+ + NADPH <=> NADP+ + (R)-3-Hydroxydodecanoyl-CoA | cytosol | - | WP_013457994.1 | -
3R  3 Hydroxyacyl CoANADP oxidoreductase | 3-Oxodecanoyl-CoA + H+ + NADPH <=> NADP+ + (R)-Hydroxydecanoyl-CoA | cytosol | 1.1.1.36 | WP_013457994.1 | -

Subsystem: PHAs Metabolism